Glutathione biosynthesis in Alloyangia pacifica

Class: Sulfur metabolism. Proteins placed by automatic annotation (unreviewed entries).

Sub-pathway: glutathione from L-cysteine and L-glutamate
Step 2 of 2: glutathione synthase (EC 6.3.2.3). Genes: gshB (SAMN04488050_104113, A0A1I6S462)
  gamma-L-glutamyl-L-cysteine + glycine + ATP = glutathione + ADP + phosphate + H(+) [RHEA:13557]
